Cysteine Metabolism in Jonesia quinghaiensis DSM 15701
Subsystem of EMBL GEMs Jonesia quinghaiensis DSM 15701, a genome-scale metabolic model of Jonesia quinghaiensis DSM 15701. It holds 11 reactions and 12 genes.
The model file names no subsystems; reactions are grouped by the subsystem or pathway that their identifiers have in BiGG, VMH, KEGG or MetaCyc, so a group may be only a fragment of its pathway.

1. Alanyl aminopeptidase (cys-gly) (AMPTASECG), EC 3.4.13.18
   Cys-Gly + H2O -> L-Cysteine + Glycine  (cytosol)
   Genes: WP_029068727.1 or WP_029069825.1

2. Cysteine synthase  Thiosulfate (AHSERL4), EC 2.5.1.47, 2.5.1.49, 4.2.99.8
   O-Acetyl-L-serine + Reduced thioredoxin + Thiosulfate <-> Acetate + L-Cysteine + H+ + Sulfite + Oxidized thioredoxin  (cytosol)
   Genes: WP_029068743.1

3. Sulfate adenyltransferase (SADT2), EC 2.7.7.4
   ATP + GTP + H2O + Sulfate -> Adenosine 5'-phosphosulfate + GDP + Phosphate + Diphosphate  (cytosol)
   Genes: WP_029068953.1 or (WP_029068889.1 and WP_029068890.1)

4. Adenylyl-sulfate kinase (ADSK), EC 2.7.1.25
   Adenosine 5'-phosphosulfate + ATP -> ADP + H+ + 3'-Phosphoadenylyl sulfate  (cytosol)
   Genes: WP_029068889.1 and WP_029068890.1

5. Phosphoadenylyl-sulfate reductase (thioredoxin) (PAPSR), EC 1.8.4.8
   3'-Phosphoadenylyl sulfate + Reduced thioredoxin -> 2 H+ + Adenosine 3',5'-bisphosphate + Sulfite + Oxidized thioredoxin  (cytosol)
   Genes: WP_029068030.1 or WP_029068702.1 or WP_084618229.1

6. 3',5'-bisphosphate nucleotidase (BPNT), EC 3.1.3.7
   H2O + Adenosine 3',5'-bisphosphate -> AMP + Phosphate  (cytosol)

7. Serine O-acetyltransferase (SERAT), EC 2.3.1.30
   Acetyl-CoA + L-Serine <-> O-Acetyl-L-serine + CoA  (cytosol)
   Genes: WP_029068742.1

8. Cysteine synthase (CYSS), EC 2.5.1.65
   O-Acetyl-L-serine + Hydrogen sulfide -> Acetate + L-Cysteine + H+  (cytosol)
   Genes: WP_029068040.1 or WP_029068743.1

9. Cysteine synthase (CYSS_2), EC 2.5.1.47, 2.5.1.65
   O-Acetyl-L-serine + Hydrogen sulfide -> Acetate + L-Cysteine  (cytosol)
   Genes: WP_029068743.1

10. O-acetyl-L-serine sulfhydrylase (SLCYSS), EC 2.5.1.47
   O-Acetyl-L-serine + Thiosulfate -> Acetate + S-Sulfo-L-cysteine  (cytosol)
   Genes: WP_029068261.1 or WP_029068743.1

11. S-sulfo-L-cysteine sulfite lyase (SCYSSL)
   2 Reduced glutathione + S-Sulfo-L-cysteine -> L-Cysteine + Oxidized glutathione + H+ + Sulfite  (cytosol)

Genes: WP_029068889.1, WP_029068890.1, WP_029068743.1, WP_029068727.1, WP_029069825.1, WP_029068040.1, WP_029068030.1, WP_029068702.1, WP_084618229.1, WP_029068953.1, WP_029068742.1, WP_029068261.1